A KEGG organism pathway
Organism: Bifidobacterium thermophilum (Prokaryotes > Bacteria > Actinomycetota > Bifidobacterium)
The steps and any description are KEGG's general ones. This genome's genes are matched to them by orthology.

Reaction sequence 1:
Step 1: L-Glutamate => L-Glutamyl 5-phosphate. ATP + L-Glutamate <=> ADP + L-Glutamyl 5-phosphate (R00239, EC 2.7.2.11). Catalysed by glutamate 5-kinase: D805_1530.
Step 2: L-Glutamyl 5-phosphate => L-Glutamate 5-semialdehyde. L-Glutamate 5-semialdehyde + Orthophosphate + NADP+ <=> L-Glutamyl 5-phosphate + NADPH + H+ (R03313, EC 1.2.1.41). Catalysed by glutamate-5-semialdehyde dehydrogenase: proA (D805_1739).
Step 3: L-Glutamate 5-semialdehyde <=> (S)-1-Pyrroline-5-carboxylate. L-Glutamate 5-semialdehyde <=> (S)-1-Pyrroline-5-carboxylate + H2O (R03314). Non-enzymatic.
Step 4: (S)-1-Pyrroline-5-carboxylate <=> L-Proline. L-Proline + NADP+ <=> (S)-1-Pyrroline-5-carboxylate + NADPH + H+ (R01251, EC 1.5.1.2). Catalysed by pyrroline-5-carboxylate reductase: D805_0798, D805_0799.

Further reactions:
- (S)-1-Pyrroline-5-carboxylate <=> L-Proline. L-Proline + NAD+ <=> (S)-1-Pyrroline-5-carboxylate + NADH + H+ (R01248, EC 1.5.1.2). Catalysed by pyrroline-5-carboxylate reductase: D805_0798, D805_0799.
- 4-Guanidinobutanamide => 4-Guanidinobutanoate. 4-Guanidinobutanamide + H2O <=> 4-Guanidinobutanoate + Ammonia (R03180, EC 3.5.1.4). Catalysed by amidase: D805_0911, D805_0926.
- L-1-Pyrroline-3-hydroxy-5-carboxylate => Hydroxyproline. Hydroxyproline + NAD+ <=> L-1-Pyrroline-3-hydroxy-5-carboxylate + NADH + H+ (R03291, EC 1.5.1.2). Catalysed by pyrroline-5-carboxylate reductase: D805_0798, D805_0799.
- L-1-Pyrroline-3-hydroxy-5-carboxylate => Hydroxyproline. Hydroxyproline + NADP+ <=> L-1-Pyrroline-3-hydroxy-5-carboxylate + NADPH + H+ (R03293, EC 1.5.1.2). Catalysed by pyrroline-5-carboxylate reductase: D805_0798, D805_0799.
- L-erythro-4-Hydroxyglutamate => (4R)-4-Hydroxy-2-oxoglutarate. L-erythro-4-Hydroxyglutamate + 2-Oxoglutarate <=> (4R)-4-Hydroxy-2-oxoglutarate + L-Glutamate (R05052, EC 2.6.1.1). Catalysed by aspartate aminotransferase: D805_1529.
- L-Proline <=> D-Proline (R01255, EC 5.1.1.4). Catalysed by proline racemase: D805_1398.
- D-Proline => 5-Aminopentanoate. 5-Aminopentanoate <=> D-Proline (R02825, EC 1.21.4.1). Catalysed by D-proline reductase (dithiol) PrdA: D805_1402; D-proline reductase (dithiol) PrdB: D805_1400.

This pathway is Arginine and proline metabolism - Bifidobacterium thermophilum.
KEGG pathway btp00330
Class: Metabolism > Amino acid metabolism

Modules complete in this genome:
- Proline biosynthesis, glutamate => proline (M00015)
